AGORA2 Paeniclostridium sordellii R26833: Pentose phosphate pathway
Organism: Paeniclostridium sordellii R26833
13 reactions and 14 genes.
Reactions are grouped by the subsystem they have in other AGORA2 strains.

- ATP + 2-deoxy-D-ribose → 2-deoxy-D-ribose 5-phosphate(2-) + ADP + H+ in the cytoplasm. Deoxyribokinase (EC 2.7.1.15), encoded by Paeniclostridium_sordellii_R26833__.RAST.CDS.660 or Paeniclostridium_sordellii_R26833__.RAST.CDS.340.
- 2-deoxy-D-ribose 5-phosphate(2-) ⇌ Acetaldehyde + Glyceraldehyde 3-phosphate in the cytoplasm. 2-Deoxy-D-ribose-5-phosphate acetaldehyde-lyase (EC 4.1.2.4), encoded by Paeniclostridium_sordellii_R26833__.RAST.CDS.2393 or Paeniclostridium_sordellii_R26833__.RAST.CDS.719.
- Glyceraldehyde 3-phosphate + Sedoheptulose 7-phosphate ⇌ D-Erythrose 4-phosphate + D-Fructose 6-phosphate in the cytoplasm. Transaldolase (EC 2.2.1.2), encoded by Paeniclostridium_sordellii_R26833__.RAST.CDS.3446 or Paeniclostridium_sordellii_R26833__.RAST.CDS.716.
- Sedoheptulose 1,7-bisphosphate ⇌ Dihydroxyacetone phosphate + D-Erythrose 4-phosphate in the cytoplasm. Sedoheptulose 1,7-bisphosphate D-glyceraldehyde-3-phosphate-lyase (EC 4.1.2.13), encoded by Paeniclostridium_sordellii_R26833__.RAST.CDS.3119.
- D-Erythrose 4-phosphate + D-xylulose 5-phosphate(2-) ⇌ D-Fructose 6-phosphate + Glyceraldehyde 3-phosphate in the cytoplasm. Transketolase (EC 2.2.1.1), encoded by Paeniclostridium_sordellii_R26833__.RAST.CDS.3475 or Paeniclostridium_sordellii_R26833__.RAST.CDS.3474.
- alpha-D-Ribose 5-phosphate + D-xylulose 5-phosphate(2-) ⇌ Glyceraldehyde 3-phosphate + Sedoheptulose 7-phosphate in the cytoplasm. Transketolase (EC 2.2.1.1), encoded by Paeniclostridium_sordellii_R26833__.RAST.CDS.3475 or Paeniclostridium_sordellii_R26833__.RAST.CDS.3474.
- ATP + Sedoheptulose 7-phosphate → ADP + H+ + Sedoheptulose 1,7-bisphosphate in the cytoplasm. ATPSedoheptulose 7-phosphate 1-phosphotransferase (EC 2.7.1.11), encoded by Paeniclostridium_sordellii_R26833__.RAST.CDS.2962.
- 2-Deoxy-D-ribose 1-phosphate ⇌ 2-deoxy-D-ribose 5-phosphate(2-) in the cytoplasm. 2-Deoxy-D-Ribose 1-Phosphate 1, 5-Phosphomutase Ec:5.4.2.7, encoded by Paeniclostridium_sordellii_R26833__.RAST.CDS.2267.
- alpha-D-Ribose 1-phosphate ⇌ alpha-D-Ribose 5-phosphate in the cytoplasm. Phosphopentomutase (EC 5.4.2.-, 5.4.2.2, 5.4.2.7), encoded by Paeniclostridium_sordellii_R26833__.RAST.CDS.2267.
- ATP + alpha-D-Ribose 5-phosphate ⇌ AMP + H+ + 5-Phospho-alpha-D-ribose 1-diphosphate in the cytoplasm. Phosphoribosylpyrophosphate Synthetase (EC 2.7.6.1), encoded by Paeniclostridium_sordellii_R26833__.RAST.CDS.3418.
- alpha-D-Ribose 5-phosphate ⇌ D-ribulose 5-phosphate(2-) in the cytoplasm. Ribose-5-Phosphate Isomerase (EC 5.3.1.6), encoded by Paeniclostridium_sordellii_R26833__.RAST.CDS.3456.
- D-ribulose 5-phosphate(2-) ⇌ D-xylulose 5-phosphate(2-) in the cytoplasm. Ribulose 5-Phosphate 3-Epimerase (EC 5.1.3.1), encoded by Paeniclostridium_sordellii_R26833__.RAST.CDS.2319.
- ATP + D-ribose → ADP + H+ + alpha-D-Ribose 5-phosphate in the cytoplasm. Ribokinase (EC 2.7.1.15), encoded by Paeniclostridium_sordellii_R26833__.RAST.CDS.660 or Paeniclostridium_sordellii_R26833__.RAST.CDS.340.